A KEGG organism pathway
Organism: Triticum urartu (red wild einkorn wheat) (Eukaryotes > Plants > Monocots > Grass family)
The steps and any description are KEGG's general ones. This genome's genes are matched to them by orthology.

Genes
125516626: cyclin-dependent kinase D-1 [K02202; EC 2.7.11.22, 2.7.11.23]
125554015: DNA polymerase epsilon catalytic subunit A-like [K02324; EC 2.7.7.7]
DPB2 (125527414): DNA polymerase epsilon subunit B [K02325; EC 2.7.7.7]
125527246: histone H1.4-like [K02326; EC 2.7.7.7]
125553355: DNA polymerase epsilon subunit 3-like [K02326; EC 2.7.7.7]
125550847: DNA polymerase delta catalytic subunit [K02327; EC 2.7.7.7]
125518356: DNA polymerase I A, chloroplastic-like [K02335; EC 2.7.7.7]
125511225: DNA-directed RNA polymerase II subunit RPB1-like [K03006; EC 2.7.7.6]
125524854: DNA-directed RNA polymerase II subunit RPB1-like isoform X1 [K03006; EC 2.7.7.6]
125528834: DNA-directed RNA polymerase II subunit RPB1-like [K03006; EC 2.7.7.6]
125540470: DNA-directed RNA polymerase II subunit RPB1-like [K03006; EC 2.7.7.6]
125551904: DNA-directed RNA polymerases II, IV and V subunit 11-like [K03008]
NRPB2 (125510512): DNA-directed RNA polymerase II subunit RPB2 isoform X1 [K03010; EC 2.7.7.6]
125508855: DNA-directed RNA polymerases II, IV and V subunit 3-like [K03011]
125536299: DNA-directed RNA polymerases I, II, and III subunit RPABC2 [K03014]
NRPB7 (125517198): DNA-directed RNA polymerase II subunit RPB7 [K03015]
125545674: general transcription and DNA repair factor IIH subunit TFB1-1-like isoform X1 [K03141]
GTF2H2 (125538978): transcription initiation factor TFIIH subunit 2 [K03142]
125540334: transcription initiation factor TFIIH subunit 4 [K03144]
POLD3 (125543177): protein IWS1 homolog A [K03504]
125514298: E3 ubiquitin-protein ligase RBX1-like [K03868; EC 2.3.2.32]
125542236: RING-box protein 1 [K03868; EC 2.3.2.32]
CYCH;1 (125550545): cyclin-H1-1 [K06634]
RPA1A (125514886): replication protein A 70 kDa DNA-binding subunit A [K07466]
125543632: replication protein A 70 kDa DNA-binding subunit C-like [K07466]
125548103: replication protein A 70 kDa DNA-binding subunit C-like [K07466]
125552476: replication protein A 70 kDa DNA-binding subunit B-like [K07466]
DDB2 (125542498): DNA damage-binding protein 2 [K10140]
ATCSA-1 (125545340): DNA excision repair protein ERCC-8 [K10570]
CUL4 (125510864): cullin 4 [K10609]
125532193: DNA damage-binding protein 1 [K10610]
125544047: DNA damage-binding protein 1 [K10610]
LIG1 (125508223): DNA ligase 1 [K10747; EC 6.5.1.1, 6.5.1.6, 6.5.1.7]
RFC1 (125524482): replication factor C subunit 1 [K10754]
RFC2 (125539320): replication factor C subunit 4 [K10755]
RAD4 (125518997): xeroderma pigmentosum group C-complementing protein [K10838]
RAD23D (125509302): probable ubiquitin receptor RAD23 isoform X1 [K10839]
RAD23B (125516560): ubiquitin receptor RAD23b-like [K10839]
125519750: ubiquitin receptor RAD23d-like [K10839]
CHR8 (125542734): DNA excision repair protein ERCC-6 [K10841]
125523551: CDK-activating kinase assembly factor MAT1 [K10842]
125544505: general transcription and DNA repair factor IIH helicase subunit XPB1-like isoform X1 [K10843; EC 5.6.2.4]
UVH6 (125548863): general transcription and DNA repair factor IIH helicase subunit XPD [K10844; EC 5.6.2.3]
125540621: TFIIH basal transcription factor complex TTD-A subunit [K10845]
UVH3 (125552576): DNA excision repair protein ERCC-5 [K10846]
UVH1 (125511628): DNA excision repair protein ERCC-4 [K10848; EC 3.1.-.-]
ERCC1 (125510000): DNA excision repair protein ERCC-1 [K10849]

Name of this pathway: Nucleotide excision repair - Triticum urartu (red wild einkorn wheat)
KEGG pathway tua03420
Class: Genetic Information Processing > Replication and repair

Nucleotide excision repair (NER) is a mechanism to recognize and repair bulky DNA damage caused by compounds, environmental carcinogens, and exposure to UV-light. In humans hereditary defects in the NER pathway are linked to at least three diseases: xeroderma pigmentosum (XP), Cockayne syndrome (CS), and trichothiodystrophy (TTD). The repair of damaged DNA involves at least 30 polypeptides within two different sub-pathways of NER known as transcription-coupled repair (TCR-NER) and global genome repair (GGR-NER). TCR refers to the expedited repair of lesions located in the actively transcribed strand of genes by RNA polymerase II (RNAP II). In GGR-NER the first step of damage recognition involves XPC-hHR23B complex together with XPE complex (in prokaryotes, uvrAB complex). The following steps of GGR-NER and TCR-NER are similar.
